# Chemical carcinogenesis - DNA adducts - Camelus ferus (Wild Bactrian camel)
KEGG pathway cfr05204
Organism: Camelus ferus (Wild Bactrian camel) (Eukaryotes > Animals > Mammals > Artiodactyla)
Derived from the reference map by orthology, which does not show that the pathway is active here.
Class: Human Diseases > Cancer: overview

[Genes]
* 102513911: carbonyl reductase [NADPH] 1 [K00079; EC 1.1.1.184, 1.1.1.189, 1.1.1.197]
* 102510309: LOW QUALITY PROTEIN: arylamine N-acetyltransferase 1 [K00622; EC 2.3.1.5]
* 102511510: UDP-glucuronosyltransferase 2C1 isoform X1 [K00699; EC 2.4.1.17]
* 102513151: UDP-glucuronosyltransferase 2B31 isoform X1 [K00699; EC 2.4.1.17]
* 102519254: UDP-glucuronosyltransferase 2C1 [K00699; EC 2.4.1.17]
* 102519496: UDP-glucuronosyltransferase 2A3 isoform X1 [K00699; EC 2.4.1.17]
* 102522204: UDP-glucuronosyltransferase 2B31 isoform X1 [K00699; EC 2.4.1.17]
* 102523029: UDP-glucuronosyltransferase 1-1 isoform X1 [K00699; EC 2.4.1.17]
* 102523709: UDP-glucuronosyltransferase 2B31 [K00699; EC 2.4.1.17]
* 102504304: glutathione S-transferase theta-1 isoform X1 [K00799; EC 2.5.1.18]
* 102504562: glutathione S-transferase theta-3-like [K00799; EC 2.5.1.18]
* GSTM4 (102505780): LOW QUALITY PROTEIN: glutathione S-transferase Mu 4 [K00799; EC 2.5.1.18]
* 102506036: glutathione S-transferase Mu 1 [K00799; EC 2.5.1.18]
* MGST2 (102506605): LOW QUALITY PROTEIN: microsomal glutathione S-transferase 2 [K00799; EC 2.5.1.18]
* 102508758: glutathione S-transferase Mu 1 isoform X1 [K00799; EC 2.5.1.18]
* MGST1 (102512576): microsomal glutathione S-transferase 1 [K00799; EC 2.5.1.18]
* 102514464: glutathione S-transferase A1 isoform X2 [K00799; EC 2.5.1.18]
* 102514716: glutathione S-transferase A4 [K00799; EC 2.5.1.18]
* MGST3 (102516822): microsomal glutathione S-transferase 3 [K00799; EC 2.5.1.18]
* 102518805: glutathione S-transferase theta-4 isoform X1 [K00799; EC 2.5.1.18]
* GSTM3 (102519140): glutathione S-transferase Mu 3 [K00799; EC 2.5.1.18]
* 102519717: glutathione S-transferase-like [K00799; EC 2.5.1.18]
* 102519947: glutathione S-transferase A4 [K00799; EC 2.5.1.18]
* 102523245: glutathione S-transferase omega-1 [K00799; EC 2.5.1.18]
* 102523663: glutathione S-transferase omega-2 isoform X1 [K00799; EC 2.5.1.18]
* 102509988: sulfotransferase 1A1 [K01014; EC 2.8.2.1]
* EPHX1 (102519415): epoxide hydrolase 1 [K01253; EC 3.3.2.9]
* HPGDS (102513633): hematopoietic prostaglandin D synthase [K04097; EC 5.3.99.2, 2.5.1.18]
* 102518111: cytochrome P450 1A1 isoform X1 [K07408; EC 1.14.14.1]
* 102518362: LOW QUALITY PROTEIN: cytochrome P450 1A2 [K07409; EC 1.14.14.1]
* 102510682: cytochrome P450 1B1 [K07410; EC 1.14.14.1]
* 102505530: cytochrome P450 2C23-like isoform X1 [K07413; EC 1.14.14.1]
* 102520553: cytochrome P450 2C18 isoform X1 [K07413; EC 1.14.14.1]
* 102520945: cytochrome P450 2C18-like [K07413; EC 1.14.14.1]
* 102521185: cytochrome P450 2C19 [K07413; EC 1.14.14.1]
* 102521601: cytochrome P450 2C21 [K07413; EC 1.14.14.1]
* 102510124: cytochrome P450 family 2 subfamily E1 [K07415; EC 1.14.14.-]
* 102505615: cytochrome P450 3A29 isoform X1 [K07424; EC 1.14.14.1]
* 102512762: cytochrome P450 3A12 [K07424; EC 1.14.14.1]
* 102514805: cytochrome P450 3A29-like isoform X1 [K07424; EC 1.14.14.1]
* SULT2A1 (102518264): bile salt sulfotransferase [K11822; EC 2.8.2.14]
* PTGS2 (102509586): prostaglandin G/H synthase 2 [K11987; EC 1.14.99.1]
* GSTK1 (102518852): glutathione S-transferase kappa 1 [K13299; EC 2.5.1.18]
* HSD11B1 (102503994): corticosteroid 11-beta-dehydrogenase isozyme 1 isoform X1 [K15680; EC 1.1.1.146]
* GSTP1 (102521850): glutathione S-transferase P isoform X2 [K23790; EC 2.5.1.18]
* 102522092: glutathione S-transferase P [K23790; EC 2.5.1.18]
